Gjb3
Organism: Rattus norvegicus (translated from human by orthology)
Identifier: P25305
Protein name: Gap junction beta-3 protein

Regulation collected from pathway and interaction resources:
1. Binding partners, no direction known: Gjb2 [SPIKE; PMID 19050930]